Organism: Dysosmobacter welbionis J115, genome GCF_005121165.3 (Clostridia); 8 of 10 orthologous groups of one pathway present.

- AcoB, Pyruvate/2-oxoglutarate/acetoin dehydrogenase complex, dehydrogenase (E1) component, beta subunit (COG0022; EC 1.2.4.1): EIO64_RS00860 (WP_136890681.1, 821 aa), EIO64_RS11830 (WP_136891389.1, 326 aa), EIO64_RS13615 (WP_021749712.1, 324 aa)
- AceF, Pyruvate/2-oxoglutarate dehydrogenase complex, dihydrolipoamide acyltransferase (E2) component (COG0508; EC 2.3.1.12): EIO64_RS00845 (WP_136890678.1, 139 aa), EIO64_RS00850 (WP_158629665.1, 303 aa), EIO64_RS11835 (WP_136891390.1, 420 aa), EIO64_RS11840 (WP_119310442.1, 574 aa), EIO64_RS13620 (WP_119310588.1, 451 aa), EIO64_RS13625 (WP_119310589.1, 579 aa)
- PorA, Pyruvate:ferredoxin oxidoreductase or related 2-oxoacid:ferredoxin oxidoreductase, alpha subunit (COG0674; EC 1.2.7.1): EIO64_RS00690 (WP_136890657.1, 1175 aa), EIO64_RS09865 (WP_136891273.1, 1174 aa), EIO64_RS10015 (WP_136891286.1, 1208 aa), EIO64_RS15010 (WP_136891555.1, 1181 aa), EIO64_RS16340 (WP_021748587.1, 392 aa)
- PorB, Pyruvate:ferredoxin oxidoreductase or related 2-oxoacid:ferredoxin oxidoreductase, beta subunit (COG1013; EC 1.2.7.1): EIO64_RS00690 (WP_136890657.1, 1175 aa), EIO64_RS09865 (WP_136891273.1, 1174 aa), EIO64_RS10015 (WP_136891286.1, 1208 aa), EIO64_RS11165 (WP_119310409.1, 252 aa), EIO64_RS15010 (WP_136891555.1, 1181 aa), EIO64_RS16335 (WP_021748588.1, 310 aa)
- PorG, Pyruvate:ferredoxin oxidoreductase or related 2-oxoacid:ferredoxin oxidoreductase, gamma subunit (COG1014; EC 1.2.7.1): EIO64_RS00690 (WP_136890657.1, 1175 aa), EIO64_RS09865 (WP_136891273.1, 1174 aa), EIO64_RS10015 (WP_136891286.1, 1208 aa), EIO64_RS11170 (WP_021748017.1, 178 aa), EIO64_RS15010 (WP_136891555.1, 1181 aa), EIO64_RS16350 (WP_021748585.1, 192 aa)
- AcoA, TPP-dependent pyruvate or acetoin dehydrogenase subunit alpha (COG1071; EC 1.2.4.1): EIO64_RS00860 (WP_136890681.1, 821 aa), EIO64_RS11825 (WP_051319924.1, 314 aa), EIO64_RS13610 (WP_021749711.1, 329 aa)
- PorD, Pyruvate:ferredoxin oxidoreductase or related 2-oxoacid:ferredoxin oxidoreductase, delta subunit (COG1144; EC 1.2.7.1): EIO64_RS06990 (WP_136891055.1, 686 aa), EIO64_RS10015 (WP_136891286.1, 1208 aa)
- PflD, Pyruvate-formate lyase (COG1882; EC 2.3.1.54): EIO64_RS00835 (WP_136890676.1, 315 aa), EIO64_RS00840 (WP_136890677.1, 437 aa)
Not found in this genome: AceE (COG2609), PDC1 (COG3961)

Pathway or system: Pyruvate oxidation.
